Pathway: Histidine metabolism - Corynebacterium confusum
KEGG pathway ccou00340
Organism: Corynebacterium confusum (Prokaryotes > Bacteria > Actinomycetota > Corynebacterium)
Projected from a reference pathway through KEGG orthologs, so not all of it need apply to this organism.
Class: Metabolism > Amino acid metabolism

## Histidine degradation, histidine => N-formiminoglutamate => glutamate (module M00045, complete in this genome)
1) L-Histidine => Urocanate. L-Histidine <=> Urocanate + Ammonia (R01168, EC 4.3.1.3). Catalysed by histidine ammonia-lyase: hutH (CCONF_04765).
2) Urocanate => 4-Imidazolone-5-propanoate. 4-Imidazolone-5-propanoate <=> Urocanate + H2O (R02914, EC 4.2.1.49). Catalysed by urocanate hydratase: hutU (CCONF_04770).
3) 4-Imidazolone-5-propanoate => N-Formimino-L-glutamate. 4-Imidazolone-5-propanoate + H2O <=> N-Formimino-L-glutamate (R02288, EC 3.5.2.7). Catalysed by imidazolonepropionase: hutI (CCONF_04775).
4) N-Formimino-L-glutamate => N-Formyl-L-glutamate. Reaction R02286. No gene is listed for this step.
5) N-Formyl-L-glutamate => L-Glutamate. Reaction R00525. No gene is listed for this step.
* Alternative to steps 4-5: N-Formimino-L-glutamate => L-Glutamate. N-Formimino-L-glutamate + H2O <=> L-Glutamate + Formamide (R02285, EC 3.5.3.8). Catalysed by formiminoglutamase: hutG (CCONF_04755).

## Histidine biosynthesis, PRPP => histidine (module M00026, partly present)
1) 5-Phospho-alpha-D-ribose 1-diphosphate <=> 1-(5-Phospho-D-ribosyl)-ATP. 1-(5-Phospho-D-ribosyl)-ATP + Diphosphate <=> ATP + 5-Phospho-alpha-D-ribose 1-diphosphate (R01071, EC 2.4.2.17). Catalysed by ATP phosphoribosyltransferase: hisG (CCONF_06060).
2) 1-(5-Phospho-D-ribosyl)-ATP => Phosphoribosyl-AMP. 1-(5-Phospho-D-ribosyl)-ATP + H2O <=> Phosphoribosyl-AMP + Diphosphate (R04035, EC 3.6.1.31). Catalysed by phosphoribosyl-ATP pyrophosphohydrolase: hisE (CCONF_06065).
3) Phosphoribosyl-AMP => 5-(5-Phospho-D-ribosylaminoformimino)-1-(5-phosphoribosyl)-imidazole-4-carboxamide. Reaction R04037. No gene is listed for this step.
4) 5-(5-Phospho-D-ribosylaminoformimino)-1-(5-phosphoribosyl)-imidazole-4-carboxamide <=> N-(5'-Phospho-D-1'-ribulosylformimino)-5-amino-1-(5''-phospho-D-ribosyl)-4-imidazolecarboxamide (R04640, EC 5.3.1.16). Catalysed by phosphoribosyl isomerase A: hisA (CCONF_07605).
5) N-(5'-Phospho-D-1'-ribulosylformimino)-5-amino-1-(5''-phospho-D-ribosyl)-4-imidazolecarboxamide => D-erythro-1-(Imidazol-4-yl)glycerol 3-phosphate. N-(5'-Phospho-D-1'-ribulosylformimino)-5-amino-1-(5''-phospho-D-ribosyl)-4-imidazolecarboxamide + L-Glutamine <=> D-erythro-1-(Imidazol-4-yl)glycerol 3-phosphate + 1-(5'-Phosphoribosyl)-5-amino-4-imidazolecarboxamide + L-Glutamate (R04558, EC 4.3.2.10). Catalysed by imidazole glycerol-phosphate synthase subunit HisF: hisF (CCONF_07595); imidazole glycerol-phosphate synthase subunit HisH: hisH (CCONF_07610).
6) D-erythro-1-(Imidazol-4-yl)glycerol 3-phosphate => 3-(Imidazol-4-yl)-2-oxopropyl phosphate. D-erythro-1-(Imidazol-4-yl)glycerol 3-phosphate <=> 3-(Imidazol-4-yl)-2-oxopropyl phosphate + H2O (R03457, EC 4.2.1.19). Catalysed by imidazoleglycerol-phosphate dehydratase: hisB (CCONF_07625).
7) 3-(Imidazol-4-yl)-2-oxopropyl phosphate <=> L-Histidinol phosphate. L-Histidinol phosphate + 2-Oxoglutarate <=> 3-(Imidazol-4-yl)-2-oxopropyl phosphate + L-Glutamate (R03243, EC 2.6.1.9). Catalysed by histidinol-phosphate aminotransferase: hisC (CCONF_07630), pat (CCONF_00745).
8) L-Histidinol phosphate => L-Histidinol. L-Histidinol phosphate + H2O <=> L-Histidinol + Orthophosphate (R03013, EC 3.1.3.15). Catalysed by histidinol-phosphatase: hisN (CCONF_03440).
9) L-Histidinol => L-Histidinal. L-Histidinol + NAD+ <=> L-Histidinal + NADH + H+ (R03012, EC 1.1.1.23). Catalysed by histidinol dehydrogenase: hisD (CCONF_07635).
10) L-Histidinal => L-Histidine. L-Histidinal + H2O + NAD+ <=> L-Histidine + NADH + H+ (R01163, EC 1.1.1.23). Catalysed by histidinol dehydrogenase: hisD.

## Modules complete in this genome
* Histidine degradation, histidine => N-formiminoglutamate => glutamate (M00045)
